Glycerophospholipid metabolism - Weissella coleopterorum
KEGG pathway wco00564
Organism: Weissella coleopterorum (Prokaryotes > Bacteria > Bacilli > Weissella)
Projected from a reference pathway through KEGG orthologs, so not all of it need apply to this organism.
Class: Metabolism > Lipid metabolism

## Reactions
Phosphatidate => CDP-diacylglycerol. CTP + Phosphatidate <=> Diphosphate + CDP-diacylglycerol (R01799, EC 2.7.7.41). Catalysed by phosphatidate cytidylyltransferase: G7084_07180.
1,2-Diacyl-sn-glycerol => Phosphatidate. ATP + 1,2-Diacyl-sn-glycerol <=> ADP + Phosphatidate (R02240, EC 2.7.1.107). Catalysed by diacylglycerol kinase (ATP): G7084_06490.
sn-Glycerol 3-phosphate <=> Glycerone phosphate. sn-Glycerol 3-phosphate + NAD+ <=> Glycerone phosphate + NADH + H+ (R00842, EC 1.1.1.94). Catalysed by glycerol-3-phosphate dehydrogenase (NAD(P)+): G7084_06765.
1-Acyl-sn-glycerol 3-phosphate => Phosphatidate. Phosphatidate + CoA <=> 1-Acyl-sn-glycerol 3-phosphate + Acyl-CoA (R02241, EC 2.3.1.51). Catalysed by 1-acyl-sn-glycerol-3-phosphate acyltransferase: G7084_05955.
sn-Glycerol 3-phosphate <=> Glycerone phosphate. sn-Glycerol 3-phosphate + NADP+ <=> Glycerone phosphate + NADPH + H+ (R00844, EC 1.1.1.94). Catalysed by glycerol-3-phosphate dehydrogenase (NAD(P)+): G7084_06765.
sn-Glycerol 3-phosphate => CDP-glycerol. CTP + sn-Glycerol 3-phosphate <=> Diphosphate + CDP-glycerol (R00856, EC 2.7.7.39). Catalysed by glycerol-3-phosphate cytidylyltransferase: tagD (G7084_05435).
sn-Glycerol 3-phosphate => 1-Acyl-sn-glycerol 3-phosphate. Acyl phosphate + sn-Glycerol 3-phosphate <=> 1-Acyl-sn-glycerol 3-phosphate + Orthophosphate (R12241, EC 2.3.1.275). Catalysed by acyl phosphate:glycerol-3-phosphate acyltransferase: plsY (G7084_05990).
CDP-diacylglycerol => Phosphatidylglycerophosphate. CDP-diacylglycerol + sn-Glycerol 3-phosphate <=> CMP + Phosphatidylglycerophosphate (R01801, EC 2.7.8.5). Catalysed by CDP-diacylglycerol---glycerol-3-phosphate 3-phosphatidyltransferase: pgsA (G7084_06030).
Phosphatidylglycerol => Cardiolipin. 2 Phosphatidylglycerol <=> Cardiolipin + Glycerol (R07390, EC 2.7.8.-). Catalysed by cardiolipin synthase A/B: cls (G7084_06050).
